XMP biosynthesis via de novo pathway in Methylobacillus flagellatus KT

Class: Purine metabolism. Proteins placed by automatic annotation (unreviewed entries).

Sub-pathway: XMP from IMP
Step 1 of 1: IMP dehydrogenase (EC 1.1.1.205). Genes: guaB (Mfla_1141, Q1H278)
  IMP + NAD(+) + H2O = XMP + NADH + H(+) [RHEA:11708]
